Pathway: Butanoate metabolism - Chryseobacterium indologenes
KEGG pathway cio00650
Organism: Chryseobacterium indologenes (Prokaryotes > Bacteria > Bacteroidota > Chryseobacterium)
Projected from a reference pathway through KEGG orthologs, so not all of it need apply to this organism.
Class: Metabolism > Carbohydrate metabolism

[Ketone body biosynthesis, acetyl-CoA => acetoacetate/3-hydroxybutyrate/acetone (module M00088, partly present)]
Step 1: Acetyl-CoA <=> Acetoacetyl-CoA. 2 Acetyl-CoA <=> CoA + Acetoacetyl-CoA (R00238, EC 2.3.1.9). Catalysed by acetyl-CoA C-acetyltransferase: CEQ15_05265, CEQ15_07555, CEQ15_19200.
Step 2: Acetoacetyl-CoA + Acetyl-CoA => (S)-3-Hydroxy-3-methylglutaryl-CoA. (S)-3-Hydroxy-3-methylglutaryl-CoA + CoA <=> Acetyl-CoA + H2O + Acetoacetyl-CoA (R01978, EC 2.3.3.10). Catalysed by hydroxymethylglutaryl-CoA synthase: CEQ15_12675.
Step 3: (S)-3-Hydroxy-3-methylglutaryl-CoA => Acetoacetate + Acetyl-CoA. (S)-3-Hydroxy-3-methylglutaryl-CoA <=> Acetyl-CoA + Acetoacetate (R01360, EC 4.1.3.4). Catalysed by hydroxymethylglutaryl-CoA lyase: CEQ15_18605.
Step 4: Acetoacetate <=> (R)-3-Hydroxybutanoate. Reaction R01361. No gene is listed for this step.
Step 5: From the product of step 3: Acetoacetate => Acetone. Reaction R01366. No gene is listed for this step.

[Further reactions]
Succinate semialdehyde => Succinate. Succinate semialdehyde + NAD+ + H2O <=> Succinate + NADH + H+ (R00713, EC 1.2.1.16). Catalysed by succinate-semialdehyde dehydrogenase / glutarate-semialdehyde dehydrogenase: CEQ15_15695.
Succinate semialdehyde => Succinate. Succinate semialdehyde + NADP+ + H2O <=> Succinate + NADPH + H+ (R00714, EC 1.2.1.16, 1.2.1.79). Catalysed by succinate-semialdehyde dehydrogenase / glutarate-semialdehyde dehydrogenase: CEQ15_15695.
Succinate <=> Fumarate. Quinone + Succinate <=> Hydroquinone + Fumarate (R02164, EC 1.3.5.1). Catalysed by succinate dehydrogenase flavoprotein subunit: CEQ15_13050, CEQ15_15780; succinate dehydrogenase iron-sulfur subunit: CEQ15_13055, CEQ15_15775; succinate dehydrogenase cytochrome b subunit: CEQ15_13045, CEQ15_15785.
Pyruvate => (S)-2-Acetolactate. (S)-2-Acetolactate + CO2 <=> 2 Pyruvate (R00226, EC 2.2.1.6). Catalysed by acetolactate synthase I/II/III large subunit: ilvB (CEQ15_01465); acetolactate synthase I/III small subunit: CEQ15_01470.
Crotonoyl-CoA <=> (S)-3-Hydroxybutanoyl-CoA. (S)-3-Hydroxybutanoyl-CoA <=> Crotonoyl-CoA + H2O (R03026, EC 4.2.1.150). Catalysed by short-chain-enoyl-CoA hydratase: CEQ15_06805, CEQ15_16825.
(S)-3-Hydroxybutanoyl-CoA <=> Acetoacetyl-CoA. (S)-3-Hydroxybutanoyl-CoA + NAD+ <=> Acetoacetyl-CoA + NADH + H+ (R01975, EC 1.1.1.35). Catalysed by 3-hydroxyacyl-CoA dehydrogenase: CEQ15_05470.
(S)-3-Hydroxybutanoyl-CoA <=> Acetoacetyl-CoA. (S)-3-Hydroxybutanoyl-CoA + NADP+ <=> Acetoacetyl-CoA + NADPH + H+ (R01976, EC 1.1.1.157). Catalysed by 3-hydroxybutyryl-CoA dehydrogenase: CEQ15_09025, CEQ15_09870, CEQ15_21230.
Succinyl-CoA <=> Succinate. Succinyl-CoA + Acetate <=> Acetyl-CoA + Succinate (R10343, EC 2.8.3.18). Catalysed by succinyl-CoA:acetate CoA-transferase: CEQ15_00010.

[Other genes on the map]
CEQ15_01920: CoA transferase subunit
CEQ15_01930: CoA transferase subunit
